Agmatine biosynthesis in Vulcanisaeta moutnovskia 768-28

Class: Amine and polyamine biosynthesis. Proteins placed by automatic annotation (unreviewed entries).

Sub-pathway: agmatine from L-arginine
Step 1 of 1: arginine decarboxylase (EC 4.1.1.19). Genes: VMUT_0292 (F0QTG4)
  L-arginine + H(+) = agmatine + CO2 [RHEA:17641]
